Organism: Secale cereale
Source: MapMan bin assignment (PLAZA 5.0)

Genes assigned to this bin (3):
- GWHGASIY009504
- GWHGASIY010168
- GWHGASIY032303

MapMan bin: Protein homeostasis > ubiquitin-proteasome system > ubiquitin-fold protein deconjugation > RUB deconjugation > deneddylase activities > hydrolase (UCH3)
Identifier: 19.2.3.3.2.2
Parent bin: Protein homeostasis > ubiquitin-proteasome system > ubiquitin-fold protein deconjugation > RUB deconjugation > deneddylase activities
